Organism: Davidia involucrata
Source: MapMan bin assignment (PLAZA 5.0)

Enzyme (5):
Dinv12300, Dinv21871, Dinv28761, Dinv31292, Dinv34515

Hydration enzyme (2):
Dinv31269, Dinv36357

2-oxidase (8):
Dinv03425, Dinv12113, Dinv13315, Dinv15131, Dinv26670, Dinv30747, Dinv32257, Dinv44251

MapMan bin: Phytohormone action > gibberellin > modification and degradation
Identifier: 11.6.3
Parent bin: Phytohormone action > gibberellin
Child terms with annotated genes: Phytohormone action > gibberellin > modification and degradation > gibberellin modification enzyme (ELA) (5); Phytohormone action > gibberellin > modification and degradation > gibberellin-A12 hydration enzyme (GAS2) (2); Phytohormone action > gibberellin > modification and degradation > gibberellin 2-oxidase (Ga2-Ox) (8)
